fatty acid beta-oxidation II (peroxisome) in Corynebacterium pseudopelargi
Subsystem of Corynebacterium-Pseudopelargi (paromita98/RECONSTRUCTION-OF-GENOME-SCALE-METABOLIC-MODEL), a genome-scale metabolic model of Corynebacterium pseudopelargi. It holds 26 reactions.

1. butanoyl-CoA:acetyl-CoA C-butanoyltransferase, EC 2.3.1.16, 2.3.1.9
   Acetyl-CoA + Butyryl-CoA <=> CoA + 3-Oxohexanoyl-CoA  (cytosol)
   KEGG R01177; MetaNetX MNXR95196

2. (S)-Hydroxyhexanoyl-CoA:NAD+ oxidoreductase, EC 1.1.1.35
   NAD + (S)-Hydroxyhexanoyl-CoA <=> H+ + NADH + 3-Oxohexanoyl-CoA  (cytosol)
   KEGG R04748; MetaNetX MNXR100543

3. (S)-3-Hydroxybutanoyl-CoA:NAD+ oxidoreductase, EC 1.1.1.35
   NAD + (S)-3-Hydroxybutyryl-CoA <=> H+ + NADH + Acetoacetyl-CoA  (cytosol)
   KEGG R01975; MetaNetX MNXR100541

4. 3-Hydroxypropionyl-CoA hydro-lyase, EC 4.2.1.116
   3-Hydroxypropanoyl-CoA <=> H2O + Acrylyl-CoA  (cytosol)
   KEGG R03045; MetaNetX MNXR100691

5. (S)-3-Hydroxyhexadecanoyl-CoA:NAD+ oxidoreductase, EC 1.1.1.35
   NAD + (S)-3-Hydroxyhexadecanoyl-CoA <=> H+ + NADH + 3-Oxopalmitoyl-CoA  (cytosol)
   KEGG R04737; MetaNetX MNXR100548

6. (S)-3-Hydroxydodecanoyl-CoA:NAD+ oxidoreductase, EC 1.1.1.35
   NAD + (S)-3-Hydroxydodecanoyl-CoA <=> H+ + NADH + 3-Oxododecanoyl-CoA  (cytosol)
   KEGG R04741; MetaNetX MNXR100546

7. (S)-Hydroxydecanoyl-CoA:NAD+ oxidoreductase, EC 1.1.1.35
   NAD + (S)-Hydroxydecanoyl-CoA <=> H+ + NADH + 3-Oxodecanoyl-CoA  (cytosol)
   KEGG R04743; MetaNetX MNXR100545

8. (S)-Hydroxyoctanoyl-CoA:NAD+ oxidoreductase, EC 1.1.1.35
   NAD + (S)-Hydroxyoctanoyl-CoA <=> H+ + NADH + 3-Oxooctanoyl-CoA  (cytosol)
   KEGG R04745; MetaNetX MNXR100544

9. 3alpha,7alpha,24-trihydroxy-5beta-cholestanoyl-CoA:NAD+ oxidoreductase, EC 1.1.1.35
   NAD + 3alpha,7alpha,24-Trihydroxy-5beta-cholestanoyl-CoA <=> H+ + NADH + 3alpha,7alpha-Dihydroxy-5beta-24-oxocholestanoyl-CoA  (cytosol)
   KEGG R04810; MetaNetX MNXR109134

10. 3alpha,7alpha,12alpha,24-tetrahydroxy-5beta-cholestanoyl-CoA:NAD+ oxidoreductase, EC 1.1.1.35
   NAD + 3alpha,7alpha,12alpha,24-Tetrahydroxy-5beta-cholestanoyl-CoA <=> H+ + NADH + 3alpha,7alpha,12alpha-Trihydroxy-5beta-24-oxocholestanoyl-CoA  (cytosol)
   KEGG R04812; MetaNetX MNXR109136

11. 3alpha,7alpha,12alpha,24-tetrahydroxy-5beta-cholestanoyl-CoA:NAD+ oxidoreductase, EC 1.1.1.35
   NAD + (24R,25R)-3alpha,7alpha,12alpha,24-Tetrahydroxy-5beta-cholestan-26- oyl-CoA <=> H+ + NADH + 3alpha,7alpha,12alpha-Trihydroxy-5beta-24-oxocholestanoyl-CoA  (cytosol)

12. (3S)-3-Hydroxyacyl-CoA:NAD+ oxidoreductase, EC 1.1.1.35
   NAD + (Hydroxymethylphenyl)succinyl-CoA <=> H+ + NADH + Benzoylsuccinyl-CoA  (cytosol)
   KEGG R05575; MetaNetX MNXR109693

13. (S)-3-hydroxyacyl-CoA:NAD+ oxidoreductase, EC 1.1.1.35
   H+ + NADH + 3-Oxoadipyl-CoA => NAD + (3S)-3-Hydroxyadipyl-CoA  (cytosol)
   KEGG R06941; MetaNetX MNXR100555

14. (3S)-3-Hydroxyacyl-CoA:NAD+ oxidoreductase, EC 1.1.1.35
   NAD + (S)-3-Hydroxyacyl-CoA <=> H+ + NADH + 3-Oxoacyl-CoA  (cytosol)
   KEGG R01778; MetaNetX MNXR100551

15. (S)-3-Hydroxytetradecanoyl-CoA:NAD+ oxidoreductase, EC 1.1.1.35
   H+ + NADH + 3-Oxotetradecanoyl-CoA => NAD + (S)-3-Hydroxytetradecanoyl-CoA  (cytosol)
   KEGG R04739; MetaNetX MNXR100547

16. rxn07680, EC 1.1.1.35
   NAD + 3-Hydroxy-OPC8-CoA <=> H+ + NADH + 3-Oxo-OPC8-CoA  (cytosol)
   KEGG R07890; MetaNetX MNXR111473

17. rxn07684, EC 1.1.1.35
   NAD + 3-Hydroxy-OPC6-CoA <=> H+ + NADH + 3-Oxo-OPC6-CoA  (cytosol)
   KEGG R07894; MetaNetX MNXR111477

18. rxn07688, EC 1.1.1.35
   NAD + 3-Hydroxy-OPC4-CoA <=> H+ + NADH + 3-Oxo-OPC4-CoA  (cytosol)
   KEGG R07898; MetaNetX MNXR111481

19. 3-hydroxy-5-methylhex-4-enoyl-CoA:NAD+ oxidoreductase, EC 1.1.1.35
   NAD + 3-Hydroxy-5-methylhex-4-enoyl-CoA <=> H+ + NADH + 5-Methyl-3-oxo-4-hexenoyl-CoA  (cytosol)
   KEGG R08094; MetaNetX MNXR111673

20. 3-hydroxyacyl-CoA dehydrogenase (3-oxooctadecanoyl-CoA), EC 1.1.1.35
   NAD + (S)-3-Hydroxyoctadecanoyl-CoA => H+ + NADH + 3-Oxostearoyl-CoA  (cytosol)

21. acyl-CoA oxidase (octadecanoyl-CoA), peroxisomal, EC 1.3.3.6
   H+ + O2 + strcoa => H2O2 + (2E)-Octadecenoyl-CoA  (cytosol)

22. acyl-CoA oxidase (hexadecanoyl-CoA), peroxisomal, EC 1.3.3.6
   O2 + Palmitoyl-CoA => H2O2 + (2E)-Hexadecenoyl-CoA  (cytosol)

23. acyl-CoA oxidase, EC 1.3.3.6
   O2 + Myristoyl-CoA => H2O2 + (2E)-Tetradecenoyl-CoA  (cytosol)

24. acyl-CoA oxidase (dodecanoyl-CoA), peroxisomal, EC 1.3.3.6
   O2 + Lauroyl-CoA => H2O2 + (2E)-Dodecenoyl-CoA  (cytosol)

25. acyl-CoA oxidase (decanoyl-CoA), peroxisomal, EC 1.3.3.6
   O2 + Decanoyl-CoA => H2O2 + (2E)-Decenoyl-CoA  (cytosol)

26. 3-Hydroxy-2-methylpropanoate:NAD+ oxidoreductase, EC 1.1.1.35
   NAD + (2R)-3-hydroxy-2-methylpropanoate <=> H+ + NADH + (2S)-2-methyl-3-oxopropanoate  (cytosol)